Pathway: Nicotinate and nicotinamide metabolism - Facklamia hominis
KEGG pathway fhm00760
Organism: Facklamia hominis (Prokaryotes > Bacteria > Bacilli > Facklamia)
The steps and any description are KEGG's general ones. This genome's genes are matched to them by orthology.
Class: Metabolism > Metabolism of cofactors and vitamins

[Reactions]
  Quinolinate => Nicotinate D-ribonucleotide. Nicotinate D-ribonucleotide + Diphosphate + CO2 <=> Quinolinate + 5-Phospho-alpha-D-ribose 1-diphosphate (R03348, EC 2.4.2.19). Catalysed by nicotinate-nucleotide pyrophosphorylase (carboxylating): nadC (R0V13_02745).
  Nicotinate D-ribonucleotide <=> Deamino-NAD+. ATP + Nicotinate D-ribonucleotide <=> Diphosphate + Deamino-NAD+ (R03005, EC 2.7.7.18). Catalysed by nicotinate-nucleotide adenylyltransferase: R0V13_02275.
  Nicotinate D-ribonucleotide <=> Nicotinate. Nicotinate D-ribonucleotide + Diphosphate + ADP + Orthophosphate <=> Nicotinate + 5-Phospho-alpha-D-ribose 1-diphosphate + ATP + H2O + H+ (R01724, EC 6.3.4.21). Catalysed by nicotinate phosphoribosyltransferase: R0V13_01150.
  Nicotinate D-ribonucleotide => Nicotinate D-ribonucleoside. Nicotinate D-ribonucleotide + H2O <=> Nicotinate D-ribonucleoside + Orthophosphate (R03346, EC 3.1.3.5). Catalysed by 5'/3'-nucleotidase: surE (R0V13_01735).
  Nicotinate D-ribonucleoside <=> Nicotinate. Nicotinate D-ribonucleoside + Orthophosphate <=> Nicotinate + alpha-D-Ribose 1-phosphate + H+ (R02295, EC 2.4.2.1). Catalysed by purine-nucleoside phosphorylase: deoD (R0V13_04460).
  Nicotinamide D-ribonucleotide <=> NAD+. ATP + Nicotinamide D-ribonucleotide <=> Diphosphate + NAD+ (R00137, EC 2.7.7.18). Catalysed by nicotinate-nucleotide adenylyltransferase: R0V13_02275.
  NAD+ => NADP+. ATP + NAD+ <=> ADP + NADP+ (R00104, EC 2.7.1.23). Catalysed by NAD+ kinase: R0V13_02200.
  NAD+ => Nicotinamide. NAD+ + Histone N6-acetyl-L-lysine + H2O <=> Nicotinamide + Histone-L-lysine + O-Acetyl-ADP-ribose + H+ (R10633, EC 2.3.1.286). Catalysed by NAD-dependent protein deacetylase/lipoamidase: R0V13_04175.
  NAD+ => Nicotinamide. NAD+ + Protein N6-acetyl-L-lysine + H2O <=> Nicotinamide + Protein lysine + O-Acetyl-ADP-ribose + H+ (R10634, EC 2.3.1.286). Catalysed by NAD-dependent protein deacetylase/lipoamidase: R0V13_04175.
  Nicotinamide D-ribonucleotide => Nicotinamide-beta-riboside. Nicotinamide D-ribonucleotide + H2O <=> Nicotinamide-beta-riboside + Orthophosphate (R02323, EC 3.1.3.5). Catalysed by 5'/3'-nucleotidase: surE.
  Nicotinamide-beta-riboside <=> Nicotinamide. Nicotinamide-beta-riboside + Orthophosphate <=> Nicotinamide + alpha-D-Ribose 1-phosphate (R02294, EC 2.4.2.1). Catalysed by purine-nucleoside phosphorylase: deoD.
